# O-Antigen repeat unit biosynthesis - Vibrio qinghaiensis
KEGG pathway vqi00542
Organism: Vibrio qinghaiensis (Prokaryotes > Bacteria > other Gammaproteobacteria > Vibrio)
The steps and any description are KEGG's general ones. This genome's genes are matched to them by orthology.
Class: Metabolism > Glycan biosynthesis and metabolism

Genes
* wecA (CCZ37_12225): undecaprenyl-phosphate alpha-N-acetylglucosaminyl 1-phosphate transferase [K02851; EC 2.7.8.33, 2.7.8.35]
